Organism: Theobroma cacao
Source: PlantRegMap
Method: promoter scan with the factor's binding motif, no further support

Genes with the motif in their promoter (241):
Thecc1EG000078, Thecc1EG000101, Thecc1EG000191, Thecc1EG000256, Thecc1EG000339, Thecc1EG000817, Thecc1EG000974, Thecc1EG001194, Thecc1EG001338, Thecc1EG001814, Thecc1EG002060, Thecc1EG002117, Thecc1EG002216, Thecc1EG002416, Thecc1EG002492, Thecc1EG002925, Thecc1EG003166, Thecc1EG003516, Thecc1EG003626, Thecc1EG003748, Thecc1EG004152, Thecc1EG004181, Thecc1EG004242, Thecc1EG004505, Thecc1EG004538,
Thecc1EG004541, Thecc1EG004579, Thecc1EG004603, Thecc1EG004789, Thecc1EG005007, Thecc1EG005018, Thecc1EG005157, Thecc1EG005197, Thecc1EG005303, Thecc1EG005515, Thecc1EG005540, Thecc1EG006030, Thecc1EG006138, Thecc1EG006219, Thecc1EG006304, Thecc1EG006340, Thecc1EG006366, Thecc1EG006393, Thecc1EG006441, Thecc1EG006700, Thecc1EG006735, Thecc1EG006771, Thecc1EG006919, Thecc1EG006971, Thecc1EG007209,
Thecc1EG007307, Thecc1EG007354, Thecc1EG007603, Thecc1EG007650, Thecc1EG007651, Thecc1EG007754, Thecc1EG007904, Thecc1EG007949, Thecc1EG007981, Thecc1EG008392, Thecc1EG010136, Thecc1EG010405, Thecc1EG011061, Thecc1EG011514, Thecc1EG011558, Thecc1EG011565, Thecc1EG011574, Thecc1EG011823, Thecc1EG011905, Thecc1EG011976, Thecc1EG012167, Thecc1EG012317, Thecc1EG012319, Thecc1EG012374, Thecc1EG012465,
Thecc1EG012713, Thecc1EG013198, Thecc1EG013691, Thecc1EG013966, Thecc1EG014033, Thecc1EG014245, Thecc1EG014299, Thecc1EG014321, Thecc1EG014374, Thecc1EG014460, Thecc1EG014572, Thecc1EG014587, Thecc1EG014971, Thecc1EG015020, Thecc1EG015077, Thecc1EG015177, Thecc1EG015182, Thecc1EG015245, Thecc1EG015323, Thecc1EG015500, Thecc1EG015788, Thecc1EG016103, Thecc1EG016104, Thecc1EG016308, Thecc1EG016385,
Thecc1EG016653, Thecc1EG016655, Thecc1EG016764, Thecc1EG016858, Thecc1EG018264, Thecc1EG018651, Thecc1EG018655, Thecc1EG019005, Thecc1EG019105, Thecc1EG019112, Thecc1EG019207, Thecc1EG019255, Thecc1EG019322, Thecc1EG019503, Thecc1EG019710, Thecc1EG019982, Thecc1EG020107, Thecc1EG020297, Thecc1EG020400, Thecc1EG020499, Thecc1EG020627, Thecc1EG020761, Thecc1EG020788, Thecc1EG020970, Thecc1EG020972,
Thecc1EG020986, Thecc1EG021924, Thecc1EG021949, Thecc1EG022003, Thecc1EG022133, Thecc1EG022217, Thecc1EG022298, Thecc1EG022428, Thecc1EG022441, Thecc1EG022526, Thecc1EG023828, Thecc1EG024110, Thecc1EG024152, Thecc1EG024500, Thecc1EG024645, Thecc1EG024658, Thecc1EG025159, Thecc1EG025794, Thecc1EG025966, Thecc1EG026170, Thecc1EG026315, Thecc1EG026346, Thecc1EG026407, Thecc1EG026434, Thecc1EG026558,
Thecc1EG026694, Thecc1EG026730, Thecc1EG026895, Thecc1EG026967, Thecc1EG027585, Thecc1EG028049, Thecc1EG028053, Thecc1EG028979, Thecc1EG029424, Thecc1EG029722, Thecc1EG029766, Thecc1EG029849, Thecc1EG029916, Thecc1EG030047, Thecc1EG030189, Thecc1EG030378, Thecc1EG030474, Thecc1EG030567, Thecc1EG030744, Thecc1EG031178, Thecc1EG031483, Thecc1EG031716, Thecc1EG031842, Thecc1EG032165, Thecc1EG032166,
Thecc1EG032256, Thecc1EG032442, Thecc1EG032673, Thecc1EG033112, Thecc1EG033265, Thecc1EG033756, Thecc1EG033757, Thecc1EG033843, Thecc1EG033859, Thecc1EG034055, Thecc1EG034280, Thecc1EG034491, Thecc1EG034606, Thecc1EG034607, Thecc1EG034638, Thecc1EG034640, Thecc1EG034772, Thecc1EG035007, Thecc1EG035325, Thecc1EG035507, Thecc1EG036582, Thecc1EG037065, Thecc1EG037168, Thecc1EG037236, Thecc1EG037237,
Thecc1EG037320, Thecc1EG037358, Thecc1EG037385, Thecc1EG037563, Thecc1EG038395, Thecc1EG039087, Thecc1EG039287, Thecc1EG039931, Thecc1EG039973, Thecc1EG040864, Thecc1EG040906, Thecc1EG040995, Thecc1EG041371, Thecc1EG041380, Thecc1EG041412, Thecc1EG041523, Thecc1EG041590, Thecc1EG042032, Thecc1EG042186, Thecc1EG042389, Thecc1EG042529, Thecc1EG042569, Thecc1EG042613, Thecc1EG042694, Thecc1EG042703,
Thecc1EG042875, Thecc1EG042949, Thecc1EG043113, Thecc1EG043275, Thecc1EG043339, Thecc1EG043725, Thecc1EG044345, Thecc1EG044787, Thecc1EG045130, Thecc1EG045151, Thecc1EG045589, Thecc1EG045592, Thecc1EG045621, Thecc1EG046199, Thecc1EG046383, Thecc1EG046405

Regulon: Thecc1EG042068 targets
